One subsystem of AGORA2 Lactobacillus antri DSM 16041, a genome-scale metabolic model of Lactobacillus antri DSM 16041, version 2.01: 13 reactions and 18 genes.
Reactions are grouped by the subsystem they have in other AGORA2 strains.

1. 5-Aminopentanoate:lipoate oxidoreductase (cyclizing), EC 1.4.1.12, 1.21.4.1
   5-Aminopentanoate + Lipoate ⇌ dihydrolipoate + H+ + D-proline  (cytoplasm)
   Genes: 525309.3.peg.1988 and 525309.3.peg.1990 and 525309.3.peg.1991 and 525309.3.peg.1992

2. proline racemase, EC 5.1.1.4
   L-proline ⇌ D-proline  (cytoplasm)
   Genes: 525309.3.peg.1993

3. allophanate hydrolase, EC 3.5.1.54
   Allophanate + H2O + 3 H+ → 2 CO2 + 2 Ammonium  (cytoplasm)
   Genes: 525309.3.peg.843 and 525309.3.peg.844

4. amidase, EC 3.5.1.4
   4-Guanidinobutanamide + H2O → 4-Guanidinobutanoate + Ammonium  (cytoplasm)
   Genes: 525309.3.peg.1040

5. amidase, EC 3.5.1.4
   H2O + 2-Phenylacetamide → Ammonium + phenylacetate  (cytoplasm)
   Genes: 525309.3.peg.1040

6. amidase, EC 3.5.1.4
   Acetamide + H2O → Acetate + Ammonium  (cytoplasm)
   Genes: 525309.3.peg.1040

7. amidase, EC 3.5.1.4
   Acrylamide + H2O → acrylate + Ammonium  (cytoplasm)
   Genes: 525309.3.peg.1040

8. L-Erythro-4-Hydroxyglutamate:2-Oxoglutarate Aminotransferase, EC 2.6.1.1
   2-Oxoglutarate + erythro-4-hydroxy-L-glutamate(1-) → 4-hydroxy-2-oxoglutarate(2-) + L-glutamate  (cytoplasm)
   Genes: 525309.3.peg.1001 or (525309.3.peg.1188 and 525309.3.peg.1189) or 525309.3.peg.1346

9. ornithine transacetylase, EC 2.3.1.35
   N(2)-acetyl-L-ornithine + L-glutamate ⇌ N-acetyl-L-glutamate(2-) + Ornithine  (cytoplasm)
   Genes: 525309.3.18_17.peg or 525309.3.1878_17.peg or 525309.3.1904_17.peg

10. ornithine cyclodeaminase, EC 4.3.1.12
   Ornithine → Ammonium + L-proline  (cytoplasm)
   Genes: 525309.3.1584.peg

11. L-ProlineNADP+ 5-oxidoreductase, EC 1.5.1.2
   NADP+ + L-proline ⇌ 1-Pyrroline-5-carboxylate + 2 H+ + NADPH  (cytoplasm)
   Genes: 525309.3.peg.1039

12. L-ProlineNAD+ 5-Oxidoreductase, EC 1.5.1.2, 1.5.99.8
   NAD+ + L-proline → 1-Pyrroline-5-carboxylate + 2 H+ + NADH  (cytoplasm)
   Genes: 525309.3.peg.1039

13. methylthioadenosine nucleosidase, EC 3.2.2.16
   5-Methylthioadenosine + H2O → 5-Methylthio-D-ribose + Adenine  (cytoplasm)
   Genes: 525309.3.peg.443

Genes: 525309.3.peg.1988, 525309.3.peg.1990, 525309.3.peg.1991, 525309.3.peg.1992, 525309.3.peg.843, 525309.3.peg.844, 525309.3.peg.1040, 525309.3.peg.1001, 525309.3.peg.1188, 525309.3.peg.1189, 525309.3.peg.1346, 525309.3.peg.443, 525309.3.1584.peg, 525309.3.18_17.peg, 525309.3.1878_17.peg, 525309.3.1904_17.peg, 525309.3.peg.1039, 525309.3.peg.1993

Subsystem: Arginine and proline metabolism